Paenibacillus psychroresistens ML311-T8

Carbohydrate-active enzymes of this genome, by CAZy family (locus or protein name [GenBank protein]).
Taxonomy ID: 1778678
Lineage: cellular organisms; Bacteria; Bacillati; Bacillota; Bacilli; Caryophanales; Paenibacillaceae; Paenibacillus
Glycoside Hydrolases (GH) in 251 proteins; GlycosylTransferases (GT) in 76 proteins; Polysaccharide Lyases (PL) in 3 proteins; Carbohydrate Esterases (CE) in 18 proteins; Carbohydrate-Binding Modules (CBM) in 101 proteins

GH2
  EHS13_04840 [QGQ94278.1]
  EHS13_04810 [QGQ94272.1]
  EHS13_02745 [QGQ93901.1]
  EHS13_09590 [QGQ95120.1]
  EHS13_05065 [QGQ94319.1]
  EHS13_24170 [QGQ97762.1]
  EHS13_27235 [QGQ98314.1]
  EHS13_33500 [QGQ99429.1]
  EHS13_23200 [QGQ97586.1]
  EHS13_29270 [QGR00293.1]
  EHS13_22115 [QGQ97385.1]
GH3
  EHS13_03585 [QGQ94056.1]
  EHS13_33265 [QGQ99389.1]
GH4
  EHS13_06495 [QGQ94557.1]
  EHS13_11005 [QGQ95375.1]
  EHS13_21410 [QGQ97259.1]
  EHS13_09715 [QGQ95142.1]
  EHS13_25665 [QGQ98039.1]
GH5
  EHS13_03240 [QGQ93990.1]
  EHS13_11935 [QGQ95538.1]
  EHS13_11925 [QGQ95536.1]
  EHS13_27835 [QGQ98424.1]
  EHS13_07855 (fragment) [QGQ94797.1]
  EHS13_09935 (fragment) [QGQ95182.1]
  EHS13_09930 (fragment) [QGQ95181.1]
GH5+CBM23+CBM23
  EHS13_27495 [QGQ98362.1]
GH5+CBM23+CBM23+CBM23+CBM23
  EHS13_27465 [QGQ98357.1]
GH9
  EHS13_26840 [QGQ98242.1]
GH13
  EHS13_23810 [QGR00222.1]
  EHS13_07725 [QGQ94776.1]
GH15
  EHS13_30260 [QGQ98859.1]
GH16
  EHS13_29580 [QGQ98735.1]
  EHS13_29575 [QGQ98734.1]
GH18
  EHS13_03305 [QGQ94003.1]
  EHS13_06130 [QGQ94511.1]
  EHS13_08580 [QGQ94930.1]
  EHS13_18610 [QGQ96748.1]
GH20
  EHS13_22800 [QGQ97514.1]
GH23
  EHS13_23145 [QGR00217.1]
  EHS13_13060 [QGQ95742.1]
GH25
  EHS13_03800 [QGQ94091.1]
GH26
  EHS13_21180 [QGQ97217.1]
GH26+CBM32
  EHS13_17400 [QGQ96534.1]
GH27
  EHS13_14790 [QGQ96052.1]
  EHS13_21330 [QGQ97246.1]
  EHS13_21335 [QGR00194.1]
  EHS13_17310 [QGQ96518.1]
GH27+CBM35+CBM61
  EHS13_16465 [QGQ96362.1]
GH28
  EHS13_23550 [QGQ97651.1]
GH28+CBM16+CBM16
  EHS13_26020 [QGQ98097.1]
GH29
  EHS13_09820 [QGQ95162.1]
GH30
  EHS13_23930 [QGQ97720.1]
GH30+CBM66+CBM13
  EHS13_17655 [QGQ96573.1]
GH31
  EHS13_08205 [QGQ94858.1]
  EHS13_10470 [QGQ95284.1]
  EHS13_29850 [QGQ98782.1]
  EHS13_20825 [QGQ97156.1]
GH32
  EHS13_34155 [QGQ99548.1]
  EHS13_14835 [QGQ96061.1]
GH35
  EHS13_14090 [QGQ95922.1]
  EHS13_33775 [QGQ99479.1]
GH36
  EHS13_03170 [QGQ93977.1]
  EHS13_02385 [QGQ93834.1]
  EHS13_28325 [QGQ98508.1]
  EHS13_07195 [QGQ94687.1]
  EHS13_33380 [QGQ99408.1]
  EHS13_35850 [QGQ99861.1]
  EHS13_23265 [QGQ97599.1]
  EHS13_07200 [QGQ94688.1]
  EHS13_22105 [QGQ97383.1]
  EHS13_09195 [QGR00016.1]
  EHS13_17005 [QGQ96461.1]
  EHS13_12065 [QGQ95563.1]
  EHS13_04875 [QGQ94285.1]
  EHS13_10440 [QGQ95278.1]
  EHS13_04880 [QGQ94286.1]
  EHS13_24220 [QGQ97771.1]
  EHS13_32890 [QGQ99320.1]
  EHS13_30925 [QGQ98980.1]
GH38
  EHS13_03380 [QGQ94018.1]
  EHS13_03370 [QGQ94016.1]
  EHS13_04850 [QGQ94280.1]
  EHS13_05140 [QGQ94334.1]
  EHS13_26975 [QGQ98266.1]
  EHS13_10170 [QGQ95227.1]
  EHS13_06605 [QGQ94579.1]
  EHS13_05770 [QGQ94445.1]
  EHS13_09625 [QGQ95127.1]
  EHS13_30850 [QGR00323.1]
  EHS13_33300 [QGQ99394.1]
  EHS13_10620 [QGQ95306.1]
  EHS13_33305 [QGQ99395.1]
  EHS13_35175 [QGQ99736.1]
  EHS13_23220 [QGQ97590.1]
GH39
  EHS13_14680 (fragment) [QGQ96034.1]
  EHS13_07160 [QGQ94681.1]
  EHS13_14745 [QGQ96044.1]
GH39+CBM13
  EHS13_14685 (fragment) [QGQ96035.1]
GH39+CBM35
  EHS13_08335 [QGQ94884.1]
GH42
  EHS13_15040 [QGQ96095.1]
  EHS13_11970 [QGQ95545.1]
  EHS13_10990 [QGQ95372.1]
  EHS13_11980 (fragment) [QGQ95547.1]
  EHS13_23900 [QGQ97715.1]
  EHS13_12450 [QGQ95636.1]
  EHS13_14655 [QGQ96029.1]
  EHS13_24090 [QGQ97746.1]
  EHS13_25490 [QGQ98006.1]
  EHS13_27860 [QGQ98429.1]
GH43
  EHS13_02280 [QGQ93815.1]
  EHS13_06545 [QGQ94567.1]
  EHS13_24080 (fragment) [QGQ97744.1]
  EHS13_24085 (fragment) [QGQ97745.1]
  EHS13_29190 [QGQ98669.1]
  EHS13_06285 [QGQ94522.1]
GH43+CBM6+CBM66
  EHS13_06280 [QGQ94521.1]
GH43+CBM61
  EHS13_14880 [QGQ96069.1]
  EHS13_14055 [QGQ95919.1]
GH43+CBM91
  EHS13_09825 [QGQ95163.1]
GH43+CBMnc+CBM6+CBM66
  EHS13_33415 [QGR00359.1]
GH51
  EHS13_14800 [QGQ96054.1]
  EHS13_27060 [QGQ98283.1]
  EHS13_26355 (fragment) [QGQ98155.1]
  EHS13_05180 [QGQ99955.1]
  EHS13_24100 [QGQ97748.1]
GH51+CBM84
  EHS13_32125 [QGQ99196.1]
GH59
  EHS13_09770 (fragment) [QGQ95152.1]
GH63
  EHS13_22110 [QGQ97384.1]
  EHS13_23775 [QGQ97694.1]
GH65
  EHS13_05385 [QGQ94378.1]
  EHS13_05390 [QGQ94379.1]
GH66
  EHS13_25300 [QGQ97971.1]
GH73
  EHS13_17120 [QGQ96483.1]
  EHS13_13845 [QGQ95881.1]
  EHS13_13990 [QGQ95908.1]
GH76
  EHS13_12375 [QGQ95621.1]
GH76+CBM35
  EHS13_12380 [QGQ95622.1]
GH78
  EHS13_03875 [QGQ94103.1]
  EHS13_11975 [QGQ95546.1]
  EHS13_09210 [QGQ95048.1]
  EHS13_29300 [QGQ98689.1]
  EHS13_32680 [QGQ99282.1]
  EHS13_34940 [QGQ99691.1]
  EHS13_09685 [QGQ95136.1]
  EHS13_05190 [QGQ94343.1]
  EHS13_22215 [QGQ97405.1]
  EHS13_27295 [QGQ98326.1]
  EHS13_10205 [QGQ95233.1]
  EHS13_05160 [QGQ94338.1]
  EHS13_32155 [QGQ99202.1]
  EHS13_06275 [QGQ94520.1]
  EHS13_09805 [QGQ95159.1]
GH87
  EHS13_05630 [QGQ94421.1]
  EHS13_05635 [QGQ94422.1]
  EHS13_32225 (fragment) [QGQ99216.1]
GH88
  EHS13_31715 [QGQ99121.1]
  EHS13_27740 [QGQ98410.1]
  EHS13_26365 [QGQ98157.1]
  EHS13_31090 (fragment) [QGQ99007.1]
GH92
  EHS13_21570 [QGQ97290.1]
GH93+CBM13
  EHS13_09725 [QGQ95143.1]
GH93+CBM13+CBM13
  EHS13_24095 [QGQ97747.1]
GH93+CBM35
  EHS13_09650 [QGQ95130.1]
GH95
  EHS13_07380 [QGQ94720.1]
  EHS13_31985 [QGQ99169.1]
  EHS13_21310 [QGQ97242.1]
  EHS13_14785 [QGQ96051.1]
  EHS13_29685 [QGR00306.1]
  EHS13_26820 [QGQ98238.1]
GH97+CBM35
  EHS13_02390 [QGQ93835.1]
GH105
  EHS13_04285 [QGQ94179.1]
  EHS13_02395 [QGQ93836.1]
  EHS13_27655 [QGQ98394.1]
GH106
  EHS13_31800 (fragment) [QGQ99136.1]
  EHS13_27150 [QGQ98299.1]
  EHS13_14910 [QGQ96075.1]
  EHS13_09730 [QGQ95144.1]
GH110
  EHS13_26600 [QGQ98201.1]
GH113
  EHS13_07885 [QGQ94803.1]
GH115
  EHS13_14915 (fragment) [QGQ96076.1]
GH116
  EHS13_27090 [QGQ98288.1]
  EHS13_28320 [QGQ98507.1]
  EHS13_08315 [QGQ94880.1]
GH123
  EHS13_05675 [QGQ94429.1]
GH125
  EHS13_35185 [QGQ99738.1]
GH127
  EHS13_14045 [QGQ95917.1]
  EHS13_11405 [QGQ95446.1]
  EHS13_05025 [QGQ94313.1]
GH130
  EHS13_26550 [QGQ98191.1]
  EHS13_07915 [QGQ94809.1]
GH136
  EHS13_09485 [QGQ95099.1]
GH136+CBM96
  EHS13_09530 [QGQ95108.1]
GH136+CBMnc
  EHS13_33370 [QGQ99406.1]
GH137
  EHS13_29555 [QGR00302.1]
GH140
  EHS13_08920 [QGQ94996.1]
  EHS13_08375 [QGQ94891.1]
  EHS13_08925 [QGQ94997.1]
  EHS13_08960 [QGQ95004.1]
GH140+CBM35
  EHS13_08995 [QGQ95011.1]
GH141
  EHS13_02740 [QGQ93900.1]
  EHS13_09470 (fragment) [QGQ95096.1]
  EHS13_05195 [QGQ94344.1]
  EHS13_09520 [QGQ95106.1]
GH141+CBM84
  EHS13_27640 [QGQ98391.1]
GH143
  EHS13_33730 [QGQ99470.1]
GH151
  EHS13_09690 [QGQ95137.1]
  EHS13_24165 [QGQ97761.1]
  EHS13_27570 [QGQ98377.1]
  EHS13_21060 [QGQ97195.1]
GH154
  EHS13_26450 [QGQ98174.1]
  EHS13_09560 [QGQ95114.1]
GH165
  EHS13_05115 [QGQ94329.1]
  EHS13_05155 [QGQ94337.1]
GH167
  EHS13_08340 [QGQ94885.1]
GH172
  EHS13_26480 [QGQ98180.1]
  EHS13_24160 [QGQ97760.1]
  EHS13_27685 [QGQ98400.1]
  EHS13_26825 [QGQ98239.1]
  EHS13_26560 [QGQ98193.1]
  EHS13_24155 [QGQ97759.1]
  EHS13_24225 [QGQ97772.1]
GH176
  EHS13_29330 [QGQ98694.1]
GHnc
  EHS13_04815 [QGQ94273.1]
  EHS13_16565 [QGQ96381.1]
  EHS13_26985 (fragment) [QGQ98268.1]
  EHS13_07675 [QGQ94767.1]
  EHS13_11370 (fragment) [QGQ95439.1]
  EHS13_24145 [QGQ97757.1]
  EHS13_09680 [QGQ95135.1]
GHnc+CBM32
  EHS13_29260 [QGQ98682.1]
GHnc+CBM32+CBM32
  EHS13_31980 [QGQ99168.1]
GT2
  EHS13_03545 [QGQ94048.1]
  EHS13_28045 [QGQ98459.1]
  EHS13_21240 [QGQ97228.1]
  EHS13_17230 [QGQ96503.1]
  EHS13_17435 [QGQ96541.1]
  EHS13_28030 [QGQ98456.1]
  EHS13_28170 [QGQ98482.1]
  EHS13_26180 [QGQ98125.1]
  EHS13_28090 [QGQ98466.1]
  EHS13_18865 [QGQ96794.1]
  EHS13_17235 [QGQ96504.1]
  EHS13_05590 [QGQ94413.1]
  EHS13_21215 [QGQ97223.1]
  EHS13_05595 [QGQ94414.1]
  EHS13_32470 [QGQ99244.1]
  EHS13_17210 [QGR00135.1]
  EHS13_10840 [QGQ95345.1]
  EHS13_10815 [QGQ95340.1]
  EHS13_15030 [QGQ96093.1]
  EHS13_35335 [QGQ99765.1]
  EHS13_12190 [QGQ95587.1]
  EHS13_17305 [QGQ96517.1]
  EHS13_08515 [QGQ94918.1]
GT2+CE4
  EHS13_08560 [QGQ94927.1]
GT2+GTnc
  EHS13_28205 [QGQ98489.1]
GT4
  EHS13_03745 [QGQ94080.1]
  EHS13_22850 (fragment) [QGQ97523.1]
  EHS13_23800 [QGQ97699.1]
  EHS13_11720 [QGQ95499.1]
  EHS13_19130 (BshA) [QGQ96843.1]
  EHS13_05240 (WcaI) [QGQ99957.1]
  EHS13_05350 [QGQ94372.1]
  EHS13_08535 [QGQ94922.1]
  EHS13_29045 [QGQ98641.1]
  EHS13_05600 [QGQ94415.1]
  EHS13_05605 [QGQ94416.1]
  EHS13_12060 [QGQ95562.1]
  EHS13_16470 [QGR00125.1]
  EHS13_21210 [QGQ97222.1]
  EHS13_08520 (fragment) [QGQ94919.1]
  EHS13_05310 [QGQ94365.1]
  EHS13_08475 [QGQ94910.1]
  EHS13_21205 [QGQ97221.1]
  EHS13_08490 [QGQ94913.1]
  EHS13_22230 [QGQ97408.1]
  EHS13_34245 [QGQ99565.1]
  EHS13_06925 [QGQ94637.1]
  EHS13_21200 [QGQ97220.1]
  EHS13_05320 [QGQ94367.1]
GT4+GT2
  EHS13_08530 (fragment) [QGQ94921.1]
GT5
  EHS13_18835 (GlgA) [QGQ96788.1]
GT26
  EHS13_21230 [QGQ97226.1]
  EHS13_00455 [QGQ99900.1]
GT28
  EHS13_28490 [QGQ98537.1]
  EHS13_08100 [QGR00005.1]
  EHS13_13265 (MurG) [QGQ95778.1]
  EHS13_07490 [QGQ94735.1]
  EHS13_28425 [QGQ98526.1]
  EHS13_10730 [QGR00036.1]
GT39
  EHS13_10780 [QGQ95333.1]
GT51
  EHS13_17110 [QGQ96481.1]
  EHS13_19815 [QGQ96973.1]
  EHS13_18435 [QGQ96716.1]
  EHS13_17385 [QGQ96531.1]
  EHS13_32435 [QGQ99237.1]
GT108
  EHS13_29040 [QGQ98640.1]
  EHS13_26520 [QGQ98186.1]
GT119
  EHS13_13260 (SpovE) [QGQ95777.1]
  EHS13_19765 (FtsW) [QGQ96963.1]
  EHS13_11125 [QGQ95396.1]
GT121
  EHS13_21235 [QGQ97227.1]
GTnc
  EHS13_05290 (PseG) [QGQ94361.1]
  EHS13_17255 [QGQ96507.1]
PL9
  EHS13_25620 [QGQ98031.1]
PL33
  EHS13_26260 (fragment) [QGQ98141.1]
  EHS13_26265 (fragment) [QGQ98142.1]
CE4
  EHS13_01325 (PdaB) [QGQ93654.1]
  EHS13_28495 [QGQ98538.1]
  EHS13_16020 [QGQ96278.1]
  EHS13_28545 [QGQ98547.1]
  EHS13_06095 [QGQ99971.1]
  EHS13_31125 [QGR00329.1]
  EHS13_17345 [QGQ96525.1]
  EHS13_19485 [QGR00162.1]
CE7
  EHS13_04960 [QGQ94301.1]
  EHS13_11870 [QGQ95526.1]
  EHS13_07940 [QGQ94813.1]
CE9
  EHS13_10070 (NagA) [QGQ95208.1]
  EHS13_28645 (NagA) [QGQ98565.1]
CE14
  EHS13_07660 [QGQ94765.1]
  EHS13_34970 [QGQ99697.1]
  EHS13_19135 (Bshb1) [QGQ96844.1]
CE20
  EHS13_31195 [QGQ99026.1]
CBM6
  EHS13_30835 [QGQ98963.1]
  EHS13_32580 [QGQ99264.1]
  EHS13_30840 [QGQ98964.1]
CBM6+CBM35
  EHS13_09940 [QGQ95183.1]
CBM13
  EHS13_11375 [QGQ95440.1]
CBM16+CBM16+CBM22+GH110
  EHS13_26015 [QGQ98096.1]
CBM22
  EHS13_10050 [QGQ95204.1]
CBM22+CBM22+GH136
  EHS13_05110 [QGQ94328.1]
CBM27+CBM27+GH5
  EHS13_07860 [QGQ94798.1]
CBM32
  EHS13_04295 [QGQ94181.1]
  EHS13_21175 [QGQ97216.1]
  EHS13_05415 [QGQ94384.1]
  EHS13_05530 [QGQ94403.1]
  EHS13_09775 (fragment) [QGQ95153.1]
  EHS13_03630 [QGQ99943.1]
  EHS13_31940 [QGQ99160.1]
  EHS13_27505 [QGQ98364.1]
CBM32+CBM32
  EHS13_21045 [QGQ97192.1]
CBM32+CBM32+CBM32+CBM32+GH141
  EHS13_29680 [QGQ98753.1]
CBM32+CBM35
  EHS13_25190 [QGQ97949.1]
CBM32+CBM35+CBM32+GH87
  EHS13_17270 [QGQ96510.1]
CBM32+CBM6+CBM6+GH195
  EHS13_31060 [QGR00327.1]
CBM32+CBMnc
  EHS13_33795 [QGQ99483.1]
CBM32+GH136
  EHS13_23590 [QGQ97658.1]
CBM32+GH141
  EHS13_31330 [QGQ99051.1]
CBM35
  EHS13_02975 [QGQ93939.1]
  EHS13_29840 [QGQ98780.1]
  EHS13_35070 [QGQ99716.1]
CBM35+CBM32+CBM32
  EHS13_24245 [QGQ97776.1]
CBM35+CBM32+CBM35+GH87
  EHS13_21560 [QGQ97288.1]
CBM35+CBM35
  EHS13_09900 [QGQ95175.1]
  EHS13_11435 [QGQ95451.1]
CBM35+CBM35+CBM35
  EHS13_29780 [QGQ98769.1]
CBM35+CBM35+CBM35+GH36
  EHS13_07190 [QGQ94686.1]
CBM35+CBM35+CBM35+GH87
  EHS13_21540 [QGQ97284.1]
CBM48+GH13
  EHS13_18850 (GlgB) [QGQ96791.1]
CBM50
  EHS13_03055 [QGQ93955.1]
  EHS13_17090 [QGQ96477.1]
  EHS13_18375 [QGQ96706.1]
  EHS13_35745 [QGQ99842.1]
  EHS13_17890 [QGQ96614.1]
  EHS13_24570 [QGQ97836.1]
  EHS13_18055 [QGQ96644.1]
CBM50+CBM50
  EHS13_11215 [QGQ95412.1]
CBM50+CBM50+GH18
  EHS13_09160 [QGQ95040.1]
CBM51
  EHS13_17665 (fragment) [QGQ96575.1]
CBM54
  EHS13_35415 [QGQ99779.1]
  EHS13_12510 [QGQ95647.1]
  EHS13_25230 [QGQ97957.1]
  EHS13_35355 [QGQ99769.1]
  EHS13_35540 [QGQ99803.1]
  EHS13_25245 [QGQ97960.1]
  EHS13_25225 [QGQ97956.1]
  EHS13_26140 [QGQ98117.1]
CBM66+CBM66+CBM66+GH141
  EHS13_05765 [QGQ94444.1]
CBM66+GH141
  EHS13_05740 [QGQ94441.1]
CBM67+GH78
  EHS13_27155 [QGQ98300.1]
  EHS13_32685 [QGQ99283.1]
  EHS13_34900 [QGQ99683.1]
CBM92
  EHS13_18310 [QGQ96693.1]
CBMnc+CBMnc+CBMnc+GH16
  EHS13_26375 [QGQ98159.1]
CBMnc+GH16
  EHS13_33375 [QGQ99407.1]
CBMnc+GT39
  EHS13_10910 [QGQ95357.1]